Vitamin B6 metabolism - Hermetia illucens (black soldier fly)
KEGG pathway his00750
Organism: Hermetia illucens (black soldier fly) (Eukaryotes > Animals > Insects > Diptera)
Genes are placed on KEGG's reference pathway by orthology. The organism may not use every step.
Class: Metabolism > Metabolism of cofactors and vitamins

Reactions:
  2-Oxo-3-hydroxy-4-phosphobutanoate <=> O-Phospho-4-hydroxy-L-threonine. O-Phospho-4-hydroxy-L-threonine + 2-Oxoglutarate <=> 2-Oxo-3-hydroxy-4-phosphobutanoate + L-Glutamate (R05085, EC 2.6.1.52). Catalysed by phosphoserine aminotransferase: 119651498.
  Pyridoxine phosphate => Pyridoxal phosphate. Pyridoxine phosphate + Oxygen <=> Hydrogen peroxide + Pyridoxal phosphate (R00278, EC 1.4.3.5). Catalysed by pyridoxamine 5'-phosphate oxidase: 119659821.
  Pyridoxal => Pyridoxal phosphate. ATP + Pyridoxal <=> ADP + Pyridoxal phosphate (R00174, EC 2.7.1.35). Catalysed by pyridoxine kinase: 119648852, 119649155.
  Pyridoxal phosphate => Pyridoxal. Pyridoxal phosphate + H2O <=> Pyridoxal + Orthophosphate (R00173, EC 3.1.3.74). Catalysed by pyridoxal phosphate phosphatase PHOSPHO2: 119656038.
  Pyridoxine <=> Pyridoxal. Pyridoxine + Oxygen <=> Pyridoxal + Hydrogen peroxide (R01711, EC 1.4.3.5). Catalysed by pyridoxamine 5'-phosphate oxidase: 119659821.
  Pyridoxine => Pyridoxine phosphate. ATP + Pyridoxine <=> ADP + Pyridoxine phosphate (R01909, EC 2.7.1.35). Catalysed by pyridoxine kinase: 119648852, 119649155.
  Pyridoxine phosphate => Pyridoxine. Pyridoxine + Orthophosphate <=> Pyridoxine phosphate + H2O (R01911, EC 3.1.3.74). Catalysed by pyridoxal phosphate phosphatase PHOSPHO2: 119656038.
  Pyridoxamine phosphate => Pyridoxal phosphate. Pyridoxamine phosphate + H2O + Oxygen <=> Pyridoxal phosphate + Ammonia + Hydrogen peroxide (R00277, EC 1.4.3.5). Catalysed by pyridoxamine 5'-phosphate oxidase: 119659821.
  Pyridoxamine <=> Pyridoxal. Pyridoxamine + H2O + Oxygen <=> Pyridoxal + Ammonia + Hydrogen peroxide (R01710, EC 1.4.3.5). Catalysed by pyridoxamine 5'-phosphate oxidase: 119659821.
  Pyridoxamine => Pyridoxamine phosphate. ATP + Pyridoxamine <=> ADP + Pyridoxamine phosphate (R02493, EC 2.7.1.35). Catalysed by pyridoxine kinase: 119648852, 119649155.
  Pyridoxamine phosphate => Pyridoxamine. Pyridoxamine + Orthophosphate <=> Pyridoxamine phosphate + H2O (R02494, EC 3.1.3.74). Catalysed by pyridoxal phosphate phosphatase PHOSPHO2: 119656038.
